# Solute transport > carrier-mediated transport > BART superfamily > AEC family

Organism: Triticum aestivum
Source: MapMan bin assignment (PLAZA 5.0)

Solute transport > carrier-mediated transport > BART superfamily > AEC family > auxin efflux transporter (PIN) (44):
LOC123071996, LOC123171303, LOC123063094, LOC123150018, LOC123138248, LOC123160434, LOC123069364, LOC123074884, LOC123125093, LOC123107337, LOC123147523, LOC123074624, LOC123156556, LOC123099848, LOC123125091, LOC123107331, LOC123125095, LOC123163736, LOC123165857, LOC123149334, LOC123070213, LOC123128390, LOC123116491, LOC123061581, LOC123116494,
LOC123161634, LOC123080289, LOC123070351, LOC123107339, LOC123177414, LOC123116490, LOC123155680, LOC123065816, LOC123078653, LOC123116493, LOC123086397, LOC123058693, LOC123125094, LOC123061687, LOC543130, LOC123091647, LOC123145506, LOC123168350, LOC123096552

Solute transport > carrier-mediated transport > BART superfamily > AEC family > auxin transporter (PILS) (22):
LOC123062420, LOC123063662, LOC123071203, LOC123072804, LOC123079560, LOC123080971, LOC123083772, LOC123093579, LOC123094849, LOC123096914, LOC123098848, LOC123101756, LOC123104184, LOC123107675, LOC123112437, LOC123113037, LOC123121941, LOC123122549, LOC123125407, LOC123140136, LOC123146366, TraesCS6A03G1045800

Identifier: 24.2.5.2
Parent bin: Solute transport > carrier-mediated transport > BART superfamily
Child terms with annotated genes: Solute transport > carrier-mediated transport > BART superfamily > AEC family > auxin efflux transporter (PIN) (44); Solute transport > carrier-mediated transport > BART superfamily > AEC family > auxin transporter (PILS) (22)
